MapMan bin: Multi-process regulation > pyrophosphate homeostasis > proton-translocating pyrophosphatase (VHP1)
Species: Lupinus albus
Database: MapMan bin assignment (PLAZA 5.0)
Identifier: 27.6.3
Parent bin: Multi-process regulation > pyrophosphate homeostasis

Genes assigned to this bin (4):
Lalb_Chr07g0179341, Lalb_Chr12g0198331, Lalb_Chr13g0301361, Lalb_Chr14g0373871
